Triacylglycerol biosynthesis in Rhodotorula toruloides NP11

Class: Glycerolipid metabolism. Proteins placed by automatic annotation (unreviewed entries).

Member: diacylglycerol O-acyltransferase (EC 2.3.1.20). Genes: RHTO_01962 (M7WKS9)
  an acyl-CoA + a 1,2-diacyl-sn-glycerol = a triacyl-sn-glycerol + CoA [RHEA:10868]
